Cell Envelope Biosynthesis in Nitrospiraceae bacterium
Subsystem of Nitrospiraceae bacterium isolate NOB01 (Dengtongchu/Genome-metabolic-model), a genome-scale metabolic model of Nitrospiraceae bacterium. It holds 30 reactions and 25 genes.
The model file names no subsystems; reactions are grouped by the subsystem or pathway that their identifiers have in BiGG, VMH, KEGG or MetaCyc, so a group may be only a fragment of its pathway.

- (R)-3-Hydroxyoctanoyl-[acyl-carrier protein] -> H2O + Trans-Oct-2-enoyl-[acyl-carrier protein] in the cytosol. 3-hydroxyacyl-[acyl-carrier-protein] dehydratase (n-C8:0) (EC 2.3.1.-, 2.3.1.85, 2.3.1.86, 4.2.1.58, 4.2.1.59, 4.2.1.61), encoded by MEX5213209_1. KEGG R04537; MetaNetX MNXR94888.
- H+ + NADH + Trans-Oct-2-enoyl-[acyl-carrier protein] -> NAD+ + Octanoyl-ACP (n-C8:0ACP) in the cytosol. Enoyl-[acyl-carrier-protein] reductase (NADH) (n-C8:0) (EC 2.3.1.-), encoded by MEX5213429_1. MetaNetX MNXR97867.
- H2O + Octanoyl-ACP (n-C8:0ACP) -> Acyl carrier protein + H+ + Octanoate (n-C8:0) in the cytosol. Fatty-acyl-ACP hydrolase (EC 3.1.2.21), no gene assigned. MetaNetX MNXR99125.
- Acyl carrier protein + ATP + Tetradecenoate (n-C14:1) -> AMP + Diphosphate + Cis-tetradec-7-enoyl-[acyl-carrier protein] (n-C14:1) in the cytosol. Acyl-[acyl-carrier-protein] synthetase  (n-C14:1) (EC 6.2.1.20), encoded by MEX5214110_1 or MEX5215106_1. MetaNetX MNXR95141.
- Acyl carrier protein + ATP + Hexadecenoate (n-C16:1) -> AMP + Cis-hexadec-9-enoyl-[acyl-carrier protein] (n-C16:1) + Diphosphate in the cytosol. Acyl-[acyl-carrier-protein] synthetase  (n-C16:1), encoded by MEX5214110_1 or MEX5215106_1. MetaNetX MNXR95143.
- Acyl carrier protein + ATP + Dodecanoate (n-C12:0) -> AMP + Dodecanoyl-ACP (n-C12:0ACP) + Diphosphate in the cytosol. Acyl-[acyl-carrier-protein] synthetase  (n-C12:0) (EC 6.2.1.), encoded by MEX5214110_1 or MEX5215106_1. MetaNetX MNXR95146.
- Acyl carrier protein + ATP + Octanoate (n-C8:0) -> AMP + Octanoyl-ACP (n-C8:0ACP) + Diphosphate in the cytosol. Acyl-[acyl-carrier-protein] synthetase  (n-C8:0) (EC 6.2.1.), encoded by MEX5214110_1 or MEX5215106_1. MetaNetX MNXR95148.
- H+ + NADPH + Trans-Oct-2-enoyl-[acyl-carrier protein] -> NADP+ + Octanoyl-ACP (n-C8:0ACP) in the cytosol. Enoyl-[acyl-carrier-protein] reductase (NADPH) (n-C8:0) (EC 2.3.1.86), encoded by MEX5213429_1. MetaNetX MNXR97868.
- 2 D-Alanine + ATP <-> ADP + D-Alanyl-D-alanine + H+ + Phosphate in the cytosol. D-alanine-D-alanine ligase (reversible) (EC 6.3.2.4), encoded by MEX5212924_1 or MEX5215393_1. Rhea 11224, 11225; KEGG R01150; MetaNetX MNXR95678.
- D-Alanyl-D-alanine + ATP + UDP-N-acetylmuramoyl-L-alanyl-D-gamma-glutamyl-meso-2,6-diaminopimelate -> ADP + H+ + Phosphate + UDP-N-acetylmuramoyl-L-alanyl-D-glutamyl-meso-2,6-diaminopimeloyl-D-alanyl-D-alanine in the cytosol. UDP-N-acetylmuramoyl-L-alanyl-D-glutamyl-meso-2,6-diaminopimeloyl-D-alanyl-D-alanine synthetase (EC 6.3.2.10), encoded by MEX5214831_1. MetaNetX MNXR105094.
- Undecaprenyl phosphate + UDP-N-acetylmuramoyl-L-alanyl-D-glutamyl-meso-2,6-diaminopimeloyl-D-alanyl-D-alanine -> Undecaprenyl-diphospho-N-acetylmuramoyl-L-alanyl-D-glutamyl-meso-2,6-diaminopimeloyl-D-alanyl-D-alanine + UMP in the cytosol. Phospho-N-acetylmuramoyl-pentapeptide-transferase (meso-2,6-diaminopimelate) (EC 2.7.8.13), encoded by MEX5214832_1. MetaNetX MNXR102373.
- UDP-N-acetyl-D-glucosamine + Undecaprenyl-diphospho-N-acetylmuramoyl-L-alanyl-D-glutamyl-meso-2,6-diaminopimeloyl-D-alanyl-D-alanine -> H+ + Undecaprenyl-diphospho-N-acetylmuramoyl-(N-acetylglucosamine)-L-ala-D-glu-meso-2,6-diaminopimeloyl-D-ala-D-ala + UDP in the cytosol. UDP-N-acetylglucosamine-N-acetylmuramyl-(pentapeptide)pyrophosphoryl-undecaprenol N-acetylglucosamine transferase (EC 2.4.1.227), no gene assigned. Rhea 31227, 31228; KEGG R05032, R06174; MetaNetX MNXR139325.
- Dodecanoyl-CoA (n-C12:0CoA) + H2O -> CoA + Dodecanoate (n-C12:0) + H+ in the cytosol. Fatty-acid-CoA thioesterase (dodecanoate) (EC 3.1.2.2), no gene assigned. MetaNetX MNXR99128.
- H2O + Tetradecanoyl-CoA (n-C14:0CoA) -> CoA + H+ + Tetradecanoate (n-C14:0) in the cytosol. Fatty-acid-CoA thioesterase (tetradecanoate) (EC 3.1.2.2), no gene assigned. MetaNetX MNXR99129.
- ATP [cytosol] + CoA [cytosol] + H+ [periplasm] + Tetradecenoate (n-C14:1) [periplasm] -> AMP [cytosol] + H+ [cytosol] + Diphosphate [cytosol] + Tetradecenoyl-CoA (n-C14:1CoA) [cytosol]. Fatty-acid-CoA ligase (tetradecenoate transport via vectoral Co-A coupling), no gene assigned. MetaNetX MNXR99149.
- H2O + Tetradecenoyl-CoA (n-C14:1CoA) -> CoA + H+ + Tetradecenoate (n-C14:1) in the cytosol. Fatty-acid-CoA thioesterase (tetradecenoate), no gene assigned. MetaNetX MNXR99130.
- ATP [cytosol] + CoA [cytosol] + H+ [periplasm] + Hexadecenoate (n-C16:1) [periplasm] -> AMP [cytosol] + H+ [cytosol] + Hexadecenoyl-CoA (n-C16:1CoA) [cytosol] + Diphosphate [cytosol]. Fatty-acid-CoA ligase (hexadecenoate transport via vectoral Co-A coupling), no gene assigned. MetaNetX MNXR99158.
- H2O + Hexadecenoyl-CoA (n-C16:1CoA) -> CoA + H+ + Hexadecenoate (n-C16:1) in the cytosol. Fatty-acid-CoA thioesterase (hexadecenoate), no gene assigned. MetaNetX MNXR99132.
- Acetyl-CoA + D-Glucosamine 1-phosphate -> N-Acetyl-D-glucosamine 1-phosphate + CoA + H+ in the cytosol. Glucosamine-1-phosphate N-acetyltransferase (EC 2.3.1.157, 2.3.1.4), encoded by MEX5213712_1 or MEX5214814_1 or MEX5215676_1. MetaNetX MNXR99841.
- N-Acetyl-D-glucosamine 1-phosphate + H+ + UTP -> Diphosphate + UDP-N-acetyl-D-glucosamine in the cytosol. UDP-N-acetylglucosamine diphosphorylase (EC 2.7.7.23), encoded by MEX5213712_1 or MEX5214814_1 or MEX5215676_1. MetaNetX MNXR105033.
- Phosphoenolpyruvate + UDP-N-acetyl-D-glucosamine -> Phosphate + UDP-N-acetyl-3-O-(1-carboxyvinyl)-D-glucosamine in the cytosol. UDP-N-acetylglucosamine 1-carboxyvinyltransferase (EC 2.5.1.7), encoded by MEX5213123_1. Rhea 18681, 18682; KEGG R00660; MetaNetX MNXR105032.
- D-Glucose 1-phosphate + H+ + UTP -> Diphosphate + UDPglucose in the cytosol. UTP-glucose-1-phosphate uridylyltransferase (irreversible) (EC 2.7.7.64, 2.7.7.9), encoded by MEX5213213_1 or MEX5214814_1. Rhea 19889, 19890; KEGG R00289; MetaNetX MNXR143121.
- D-Fructose 6-phosphate + L-Glutamine -> D-Glucosamine 6-phosphate + L-Glutamate in the cytosol. Glutamine-fructose-6-phosphate transaminase (EC 2.6.1.16), encoded by MEX5213713_1. MetaNetX MNXR100107.
- D-Glucosamine 1-phosphate <-> D-Glucosamine 6-phosphate in the cytosol. Phosphoglucosamine mutase (EC 5.4.2.10), encoded by MEX5213159_1 or MEX5213587_1. Rhea 23424, 23425; KEGG R02060; MetaNetX MNXR102526.
- GDP + H+ + D-Mannose 1-phosphate -> GDP-D-mannose + Phosphate in the cytosol. Mannose-1-phosphate guanylyltransferase (GDP) (EC 2.7.7.22), encoded by MEX5213160_1 or MEX5214977_1. Rhea 12905, 12906; KEGG R00883; MetaNetX MNXR101376.
- L-Alanine + ATP + UDP-N-acetylmuramate -> ADP + H+ + Phosphate + UDP-N-acetylmuramoyl-L-alanine in the cytosol. UDP-N-acetylmuramoyl-L-alanine synthetase (EC 6.3.2.8), no gene assigned. Rhea 23372, 23373; KEGG R03193; MetaNetX MNXR141024.
- ATP + D-Glutamate + UDP-N-acetylmuramoyl-L-alanine -> ADP + H+ + Phosphate + UDP-N-acetylmuramoyl-L-alanyl-D-glutamate in the cytosol. UDP-N-acetylmuramoyl-L-alanyl-D-glutamate synthetase (EC 6.3.2.9), encoded by MEX5214833_1. Rhea 16429, 16430; KEGG R02783; MetaNetX MNXR105038.
- Meso-2,6-Diaminoheptanedioate + ATP + UDP-N-acetylmuramoyl-L-alanyl-D-glutamate -> ADP + H+ + Phosphate + UDP-N-acetylmuramoyl-L-alanyl-D-gamma-glutamyl-meso-2,6-diaminopimelate in the cytosol. UDP-N-acetylmuramoyl-L-alanyl-D-glutamyl-meso-2,6-diaminopimelate synthetase (EC 6.3.2.13), encoded by MEX5214830_1. MetaNetX MNXR105013.
- H2O + Undecaprenyl diphosphate -> H+ + Phosphate + Undecaprenyl phosphate in the cytosol. Undecaprenyl-diphosphatase, encoded by MEX5213035_1 or MEX5213143_1 or MEX5213696_1 or MEX5214225_1 or MEX5215870_1. Rhea 17069, 17070; MetaNetX MNXR105042.
Boundary reactions, extracellular space, leaves the system: Undecaprenyl phosphate.